Pathway: ABC transporters - Kineococcus radiotolerans
KEGG pathway kra02010
Organism: Kineococcus radiotolerans (Prokaryotes > Bacteria > Actinomycetota > Kineococcus)
Projected from a reference pathway through KEGG orthologs, so not all of it need apply to this organism.
Class: Environmental Information Processing > Membrane transport

Interactions and regulation (reference wiring, genes placed by orthology)
* Key: -> activation, -| inhibition, => induced expression, =| repressed expression, --- binding, -+- dissociation, ..> indirect effect, -/- lost interaction, ... state change.
* Orthophosphate is linked to the complex of Krad_0872 [pstB] + Krad_0873 [pstA] + Krad_0874 [pstC] + Krad_0875 [pstS] (relation type not given)
* Orthophosphoric monoester is linked to the complex of Krad_2784 [phnC] + Krad_2783 [phnE] + Krad_2785 [phnD] (relation type not given)
* Alkanesulfonate is linked to the complex of Krad_0440 [ssuB]/Krad_4422 [ssuB] + Krad_0438 [ssuC]/Krad_4420 [ssuC] + Krad_0439 [ssuA]/Krad_4421 [ssuA] (relation type not given)
* Molybdate is linked to the complex of Krad_4175 [modC] + Krad_4176 [modB] + Krad_4177 [modA] (relation type not given)
* L-Cystine is linked to the complex of Krad_4152 [tcyC] + Krad_4151 [tcyB] + Krad_4150 [tcyA] (relation type not given)
* L-Glutamate is linked to the complex of Krad_1498 [gluA] + Krad_1495 [gluD] + Krad_1496 [gluC] + Krad_1497 [gluB] (relation type not given)
* Maltose/Maltodextrin is linked to Krad_0916 [msmX]/Krad_1116 [msmX]/Krad_2093 [msmX] (relation type not given)
* Betaine/Choline/L-Proline is linked to the complex of Krad_0546 [opuA]/Krad_1290 [opuA] + Krad_1291 [opuBD]/Krad_1292 [opuBD] + Krad_1293 [opuC] (relation type not given)
* Galactose oligosaccharide/Cyclomaltodextrin/Maltodextrin is linked to Krad_0916 [msmX]/Krad_1116 [msmX]/Krad_2093 [msmX] (relation type not given)
* L-Valine/L-Leucine/L-Isoleucine is linked to the complex of Krad_2953 [livF] + Krad_2954 [livG] + Krad_2955 [livM] + Krad_2956 [livH] + Krad_2957 [livK] (relation type not given)
* Melibiose/Raffinose/Isomaltotriose is linked to the complex of Krad_0916 [msmX]/Krad_1116 [msmX]/Krad_2093 [msmX] + Krad_0117 [msmG]/Krad_0974 [msmG] + Krad_0116 [msmF]/Krad_0973 [msmF] + Krad_0115 [msmE] group (Krad_0115 [msmE], Krad_0972 [msmE], Krad_1105 [msmE], Krad_3573 [msmE]) (relation type not given)
* Mannitol/D-Sorbitol is linked to the complex of Krad_0916 [msmX]/Krad_1116 [msmX]/Krad_2093 [msmX] + Krad_0301 [smoG] + Krad_0302 [smoF] + Krad_0303 [smoE] (relation type not given)
* D-Methionine is linked to the complex of Krad_3652 [metN] + Krad_3653 [metI] + Krad_3651 [metQ] (relation type not given)
* Sucrose/Maltose/alpha,alpha-Trehalose is linked to Krad_0916 [msmX]/Krad_1116 [msmX]/Krad_2093 [msmX] (relation type not given)
* Aldotetraouronic acid is linked to the complex of Krad_0411 [lplC] + Krad_0410 [lplB] + Krad_0409 [lplA] (relation type not given)
* Oligopeptide is linked to the complex of Krad_1128 [oppF] + Krad_1127 [oppC] + Krad_1126 [oppB] + Krad_1125 [oppA] (relation type not given)
* alpha,alpha-Trehalose/Maltose is linked to the complex of Krad_1115 [thuG]/Krad_4017 [thuG] + Krad_1114 [thuF]/Krad_4016 [thuF] + Krad_1113 [thuE]/Krad_4015 [thuE] (relation type not given)
* Cellobiose is linked to the complex of Krad_0916 [msmX]/Krad_1116 [msmX]/Krad_2093 [msmX] + Krad_3564 [cebG]/Krad_3962 [cebG] + Krad_3565 [cebF]/Krad_3963 [cebF] + Krad_3566 [cebE]/Krad_3964 [cebE] (relation type not given)
* alpha-1,5-L-Arabinobiose/alpha-1,5-L-Arabinotriose/alpha-1,5-L-Arabinotetraose is linked to Krad_0916 [msmX]/Krad_1116 [msmX]/Krad_2093 [msmX] (relation type not given)
* Chitobiose is linked to the complex of Krad_3732 [dasC] + Krad_3731 [dasB] + Krad_3730 [dasA] + Krad_0916 [msmX]/Krad_1116 [msmX]/Krad_2093 [msmX] (relation type not given)
* Coelichelin/Fe-enterobactin is linked to the complex of Krad_0807 [fagD] group (Krad_0807 [fagD], Krad_2670 [fagD], Krad_3654 [fagD], Krad_3909 [fagD]) + Krad_1241 [fepD] + Krad_1239 [fepC] + Krad_1240 [fepG] (relation type not given)
* D-Glucose/D-Mannose is linked to Krad_0916 [msmX]/Krad_1116 [msmX]/Krad_2093 [msmX] (relation type not given)
* Adenosine/Inosine/Uridine is linked to the complex of Krad_2121 [bmpA]/Krad_3949 [bmpA] + Krad_2124 [nupC]/Krad_3946 [nupC] + Krad_2122 [nupA]/Krad_3948 [nupA] + Krad_2123 [nupB]/Krad_3947 [nupB] (relation type not given)
* Zinc cation is linked to Krad_3749 [znuA] (relation type not given)
* D-Xylose is linked to the complex of Krad_1187 [xylG] + Krad_1188 [xylH] + Krad_1186 [xylF]/Krad_4076 [xylF] (relation type not given)
* AI-2/D-Ribose/D-Xylose is linked to the complex of Krad_1459 [rbsA]/Krad_3726 [rbsA] + Krad_3727 [rbsC] + Krad_1457 [rbsB]/Krad_3728 [rbsB] (relation type not given)
* Biotin is linked to the complex of Krad_2913 [bioN] + Krad_2912 [bioM] + Krad_2911 [bioY] (relation type not given)
* Biotin is linked to the complex of Krad_4235 [ecfT] + Krad_2911 [bioY] (relation type not given)
* sn-Glycerol 3-phosphate is linked to the complex of Krad_0296 [ugpE] + Krad_0295 [ugpA] + Krad_0297 [ugpB] (relation type not given)

Genes
* Krad_0439: aliphatic sulfonates family ABC transporter, periplsmic ligand-binding protein [K15553]
* Krad_4421: extracellular solute-binding protein family 3 [K15553]
* Krad_0438: binding-protein-dependent transport systems inner membrane component [K15554]
* Krad_4420: binding-protein-dependent transport systems inner membrane component [K15554]
* Krad_0440: ABC transporter related [K15555; EC 7.6.2.14]
* Krad_4422: ABC transporter related [K15555; EC 7.6.2.14]
* Krad_4177: molybdenum ABC transporter, periplasmic molybdate-binding protein [K02020]
* Krad_4176: NifC-like ABC-type porter [K02018]
* Krad_4175: ABC transporter related [K02017; EC 7.3.2.5]
* Krad_1293: Substrate-binding region of ABC-type glycine betaine transport system [K05845]
* Krad_1291: binding-protein-dependent transport systems inner membrane component [K05846]
* Krad_1292: binding-protein-dependent transport systems inner membrane component [K05846]
* Krad_0546: ABC transporter related [K05847; EC 7.6.2.9]
* Krad_1290: ABC transporter related [K05847; EC 7.6.2.9]
* Krad_0916: ABC transporter related [K10112; EC 7.5.2.-]
* Krad_1116: ABC transporter related [K10112; EC 7.5.2.-]
* Krad_2093: ABC transporter related [K10112; EC 7.5.2.-]
* Krad_0115: extracellular solute-binding protein family 1 [K10117]
* Krad_0972: extracellular solute-binding protein family 1 [K10117]
* Krad_1105: extracellular solute-binding protein family 1 [K10117]
* Krad_3573: extracellular solute-binding protein family 1 [K10117]
* Krad_0116: binding-protein-dependent transport systems inner membrane component [K10118]
* Krad_0973: binding-protein-dependent transport systems inner membrane component [K10118]
* Krad_0117: binding-protein-dependent transport systems inner membrane component [K10119]
* Krad_0974: binding-protein-dependent transport systems inner membrane component [K10119]
* Krad_0303: extracellular solute-binding protein family 1 [K10227]
* Krad_0302: binding-protein-dependent transport systems inner membrane component [K10228]
* Krad_0301: binding-protein-dependent transport systems inner membrane component [K10229]
* Krad_0409: extracellular solute-binding protein family 1 [K17318]
* Krad_0410: binding-protein-dependent transport systems inner membrane component [K17319]
* Krad_0411: binding-protein-dependent transport systems inner membrane component [K17320]
* Krad_1113: extracellular solute-binding protein family 1 [K10236]
* Krad_4015: extracellular solute-binding protein family 1 [K10236]
* Krad_1114: binding-protein-dependent transport systems inner membrane component [K10237]
* Krad_4016: binding-protein-dependent transport systems inner membrane component [K10237]
* Krad_1115: binding-protein-dependent transport systems inner membrane component [K10238]
* Krad_4017: binding-protein-dependent transport systems inner membrane component [K10238]
* Krad_3566: extracellular solute-binding protein family 1 [K10240]
* Krad_3964: extracellular solute-binding protein family 1 [K10240]
* Krad_3565: binding-protein-dependent transport systems inner membrane component [K10241]
* Krad_3963: binding-protein-dependent transport systems inner membrane component [K10241]
* Krad_3564: binding-protein-dependent transport systems inner membrane component [K10242]
* Krad_3962: binding-protein-dependent transport systems inner membrane component [K10242]
* Krad_3730: extracellular solute-binding protein family 1 [K17329]
* Krad_3731: binding-protein-dependent transport systems inner membrane component [K17330]
* Krad_3732: binding-protein-dependent transport systems inner membrane component [K17331]
* Krad_2946: putative sugar ABC transporter [K10546]
* Krad_2944: Monosaccharide-transporting ATPase [K10547]
* Krad_2945: ABC transporter related [K10548; EC 7.5.2.-]
* Krad_2121: basic membrane lipoprotein [K07335]
* Krad_3949: basic membrane lipoprotein [K07335]
* Krad_2123: inner-membrane translocator [K23535]
* Krad_3947: inner-membrane translocator [K23535]
* Krad_2124: inner-membrane translocator [K23536]
* Krad_3946: inner-membrane translocator [K23536]
* Krad_2122: ABC transporter related [K23537]
* Krad_3948: ABC transporter related [K23537]
* Krad_1457: periplasmic binding protein/LacI transcriptional regulator [K10439]
* Krad_3728: periplasmic binding protein/LacI transcriptional regulator [K10439]
* Krad_3727: Monosaccharide-transporting ATPase [K10440]
* Krad_1459: ABC transporter related [K10441; EC 7.5.2.7]
* Krad_3726: ABC transporter related [K10441; EC 7.5.2.7]
* Krad_1186: periplasmic binding protein/LacI transcriptional regulator [K10543]
* Krad_4076: solute-binding protein [K10543]
* Krad_1188: inner-membrane translocator [K10544]
* Krad_1187: ABC transporter related [K10545; EC 7.5.2.10]
* Krad_0297: extracellular solute-binding protein family 1 [K05813]
* Krad_0295: binding-protein-dependent transport systems inner membrane component [K05814]
* Krad_0296: binding-protein-dependent transport systems inner membrane component [K05815]
* Krad_0875: phosphate ABC transporter, periplasmic phosphate-binding protein [K02040]
* Krad_0874: phosphate ABC transporter, inner membrane subunit PstC [K02037]
* Krad_0873: phosphate ABC transporter, inner membrane subunit PstA [K02038]
* Krad_0872: phosphate ABC transporter, ATPase subunit [K02036; EC 7.3.2.1]
* Krad_2785: phosphonate ABC transporter, periplasmic phosphonate-binding protein [K02044]
* Krad_2783: binding-protein-dependent transport systems inner membrane component [K02042]
* Krad_2784: ABC transporter related [K02041; EC 7.3.2.2]
* Krad_1497: extracellular solute-binding protein family 3 [K10005]
* Krad_1496: polar amino acid ABC transporter, inner membrane subunit [K10006]
* Krad_1495: polar amino acid ABC transporter, inner membrane subunit [K10007]
* Krad_1498: ABC transporter related [K10008; EC 7.4.2.1]
* Krad_4150: extracellular solute-binding protein family 3 [K02424]
* Krad_4151: polar amino acid ABC transporter, inner membrane subunit [K10009]
* Krad_4152: ABC transporter related [K10010; EC 7.4.2.1]
* Krad_2957: Extracellular ligand-binding receptor [K01999]
* Krad_2956: inner-membrane translocator [K01997]
* Krad_2955: inner-membrane translocator [K01998]
* Krad_2954: ABC transporter related [K01995]
* Krad_2953: ABC transporter related [K01996]
* Krad_3651: NLPA lipoprotein [K02073]
* Krad_3653: binding-protein-dependent transport systems inner membrane component [K02072]
* Krad_3652: ABC transporter related [K02071]
* Krad_1125: 4-phytase [K15580]
* Krad_1126: binding-protein-dependent transport systems inner membrane component [K15581]
* Krad_1127: binding-protein-dependent transport systems inner membrane component [K15582]
* Krad_1128: ABC transporter related [K10823, K15583]
* Krad_0807: periplasmic binding protein [K25286]
* Krad_2670: periplasmic binding protein [K25286]
* Krad_3654: periplasmic binding protein [K25286]
* Krad_3909: periplasmic binding protein [K25286]
* Krad_1241: transport system permease protein [K23186]
* Krad_1240: transport system permease protein [K23187]
* Krad_1239: ABC transporter related [K23188; EC 7.2.2.17, 7.2.2.-]
* Krad_3749: periplasmic solute binding protein [K09815]
* Krad_2911: BioY protein [K03523]
* Krad_2913: cobalt transport protein [K16783]
* Krad_2912: ABC transporter related [K16784; EC 7.6.2.-]
* Krad_4235: cobalt transport protein [K16785]
* Krad_3780: protein of unknown function DUF214 [K09811]
* Krad_3781: cell division ATP-binding protein FtsE [K09812]
* Krad_3821: ABC transporter related [K18887]
* Krad_3822: ABC transporter transmembrane region [K18888]
* Krad_1640: ABC transporter CydDC cysteine exporter (CydDC-E) family permease/ATP-binding protein CydD [K16014]
* Krad_1283: ABC transporter related [K18230]
